Glutathione biosynthesis in Penelope pileata

Class: Sulfur metabolism. Proteins placed by automatic annotation (unreviewed entries).

Sub-pathway: glutathione from L-cysteine and L-glutamate
Step 1 of 2: glutamate--cysteine ligase (EC 6.3.2.2). Genes: Gclc (PENPIL_R01254, A0A851NM20)
  L-cysteine + L-glutamate + ATP = gamma-L-glutamyl-L-cysteine + ADP + phosphate + H(+) [RHEA:13285]
Step 2 of 2: glutathione synthase (EC 6.3.2.3). Genes: Gss (PENPIL_R01281, A0A851NT00)
  gamma-L-glutamyl-L-cysteine + glycine + ATP = glutathione + ADP + phosphate + H(+) [RHEA:13557]
  gamma-L-glutamyl-(2S)-2-aminobutanoate + glycine + ATP = ophthalmate + ADP + phosphate + H(+) [RHEA:72075]

Not placed at a step:
Other members. Genes: Gclm (PENPIL_R06325, A0A851PIE8)
